Organism: Pseudomonas orientalis. Proteins placed by automatic annotation (unreviewed entries).

Member: 6-carboxytetrahydropterin synthase (EC 4.1.2.50). Genes: SAMN04490197_0042 (A0A0R2ZFN6)
  7,8-dihydroneopterin 3'-triphosphate + H2O = 6-carboxy-5,6,7,8-tetrahydropterin + triphosphate + acetaldehyde + 2 H(+) [RHEA:27966]
Member: 7-carboxy-7-deazaguanine synthase (EC 4.3.99.3). Genes: queE (SAMN04490197_2435, A0A0R2ZWC0)
  6-carboxy-5,6,7,8-tetrahydropterin + H(+) = 7-carboxy-7-carbaguanine + NH4(+) [RHEA:27974]
Member: 7-cyano-7-deazaguanine synthase (EC 6.3.4.20). Genes: queC (SAMN04490197_2648, A0A1H2FL44)
  7-carboxy-7-carbaguanine + NH4(+) + 2 ATP = 7-cyano-7-carbaguanine + 2 AMP + 2 diphosphate + 2 H(+) [RHEA:27982]

Pathway: 7-cyano-7-deazaguanine biosynthesis (purine metabolism) in Pseudomonas orientalis.
